Pathway: Ubiquinone and other terpenoid-quinone biosynthesis - Ectothiorhodospiraceae bacterium BW-2
KEGG pathway ebx00130
Organism: Ectothiorhodospiraceae bacterium BW-2 (Prokaryotes > Bacteria > other Gammaproteobacteria > unclassified Ectothiorhodospiraceae)
Genes are placed on KEGG's reference pathway by orthology. The organism may not use every step.
Only part of this genome's gene assignments is listed here.
Class: Metabolism > Metabolism of cofactors and vitamins

Reactions
* 2-Methoxy-6-all-trans-polyprenyl-1,4-benzoquinol => 5-Methoxy-2-methyl-3-(all-trans-polyprenyl)benzene-1,4-diol. S-Adenosyl-L-methionine + 2-Methoxy-6-all-trans-polyprenyl-1,4-benzoquinol <=> S-Adenosyl-L-homocysteine + 5-Methoxy-2-methyl-3-(all-trans-polyprenyl)benzene-1,4-diol (R09737, EC 2.1.1.201). Catalysed by demethylmenaquinone methyltransferase / 2-methoxy-6-polyprenyl-1,4-benzoquinol methylase: ubiE (D5085_03680).
* Demethylmenaquinol => Menaquinol. Demethylmenaquinol + S-Adenosyl-L-methionine <=> Menaquinol + S-Adenosyl-L-homocysteine (R09736, EC 2.1.1.163). Catalysed by demethylmenaquinone methyltransferase / 2-methoxy-6-polyprenyl-1,4-benzoquinol methylase: ubiE.
* 2-Polyprenyl-6-hydroxyphenol => 2-Polyprenyl-6-methoxyphenol. 2-Polyprenyl-6-hydroxyphenol + S-Adenosyl-L-methionine <=> 2-Polyprenyl-6-methoxyphenol + S-Adenosyl-L-homocysteine (R08769, EC 2.1.1.222). Catalysed by 2-polyprenyl-6-hydroxyphenyl methylase / 3-demethylubiquinone-9 3-methyltransferase: ubiG (D5085_14900).
* 3-Demethylubiquinol => Ubiquinol. S-Adenosyl-L-methionine + 3-Demethylubiquinol <=> S-Adenosyl-L-homocysteine + Ubiquinol (R12657, EC 2.1.1.64). Catalysed by 2-polyprenyl-6-hydroxyphenyl methylase / 3-demethylubiquinone-9 3-methyltransferase: ubiG.
* 2-Polyprenyl-6-methoxy-1,4-benzoquinone + S-Adenosyl-L-methionine <=> 2-Polyprenyl-3-methyl-6-methoxy-1,4-benzoquinone + S-Adenosyl-L-homocysteine (R08774). Catalysed by demethylmenaquinone methyltransferase / 2-methoxy-6-polyprenyl-1,4-benzoquinol methylase: ubiE.
